L-isoleucine biosynthesis in Neomicrococcus aestuarii

Class: Amino-acid biosynthesis. Proteins placed by automatic annotation (unreviewed entries).

Sub-pathway: L-isoleucine from 2-oxobutanoate
Step 1 of 4: acetolactate synthase (EC 2.2.1.6). Genes: BHE16_01425 (A0A1L2ZL09), BHE16_01420 (A0A1L2ZLK8)
  2 pyruvate + H(+) = (2S)-2-acetolactate + CO2 [RHEA:25249]
Step 2 of 4: ketol-acid reductoisomerase (NADP(+)) (EC 1.1.1.86); ketol-acid reductoisomerase [NAD(P)(+)] (EC 1.1.1.383). Genes: ilvC (BHE16_01430, A0A1L2ZL18)
  (2R)-2,3-dihydroxy-3-methylbutanoate + NADP(+) = (2S)-2-acetolactate + NADPH + H(+) [RHEA:22068]
  (2R,3R)-2,3-dihydroxy-3-methylpentanoate + NADP(+) = (S)-2-ethyl-2-hydroxy-3-oxobutanoate + NADPH + H(+) [RHEA:13493]
Step 3 of 4: dihydroxy-acid dehydratase (EC 4.2.1.9). Genes: ilvD (BHE16_01415, A0A1L2ZL34)
  (2R)-2,3-dihydroxy-3-methylbutanoate = 3-methyl-2-oxobutanoate + H2O [RHEA:24809]
  (2R,3R)-2,3-dihydroxy-3-methylpentanoate = (S)-3-methyl-2-oxopentanoate + H2O [RHEA:27694]
Step 4 of 4: branched-chain-amino-acid transaminase (EC 2.6.1.42). Genes: BHE16_01470 (A0A1L2ZLL8)
  L-valine + 2-oxoglutarate = 3-methyl-2-oxobutanoate + L-glutamate [RHEA:24813]
  L-isoleucine + 2-oxoglutarate = (S)-3-methyl-2-oxopentanoate + L-glutamate [RHEA:24801]
  L-leucine + 2-oxoglutarate = 4-methyl-2-oxopentanoate + L-glutamate [RHEA:18321]
